Organism: Phyllostachys edulis
Source: MapMan bin assignment (PLAZA 5.0)

Genes assigned to this bin (4):
PH02Gene21551, PH02Gene43310, PH02Gene05967, PH02Gene01243

MapMan bin: Cell cycle organisation > mitosis and meiosis > chromosome segregation > centromere assembly and maintenance > chromosome passenger complex (CPC) > component INCENP/WYRD
Identifier: 13.3.2.2.1.2
Parent bin: Cell cycle organisation > mitosis and meiosis > chromosome segregation > centromere assembly and maintenance > chromosome passenger complex (CPC)
